Organism: Leptospira meyeri. Proteins placed by automatic annotation (unreviewed entries).

Sub-pathway: dimethylallyl diphosphate from (2E)-4-hydroxy-3-methylbutenyl diphosphate
Step 1 of 1: 4-hydroxy-3-methylbut-2-enyl diphosphate reductase (EC 1.17.7.4). Genes: ispH (CLV96_0623, A0A4R8MXI5)
  isopentenyl diphosphate + 2 oxidized [2Fe-2S]-[ferredoxin] + H2O = (2E)-4-hydroxy-3-methylbut-2-enyl diphosphate + 2 reduced [2Fe-2S]-[ferredoxin] + 2 H(+) [RHEA:24488]
  dimethylallyl diphosphate + 2 oxidized [2Fe-2S]-[ferredoxin] + H2O = (2E)-4-hydroxy-3-methylbut-2-enyl diphosphate + 2 reduced [2Fe-2S]-[ferredoxin] + 2 H(+) [RHEA:24825]

Pathway: dimethylallyl diphosphate biosynthesis (isoprenoid biosynthesis) in Leptospira meyeri.
